Pathway: Histidine metabolism - Lactococcus protaetiae
KEGG pathway lack00340
Organism: Lactococcus protaetiae (Prokaryotes > Bacteria > Bacilli > Lactococcus)
The steps and any description are KEGG's general ones. This genome's genes are matched to them by orthology.
Class: Metabolism > Amino acid metabolism

Histidine biosynthesis, PRPP => histidine (module M00026, partly present):
(1) 5-Phospho-alpha-D-ribose 1-diphosphate <=> 1-(5-Phospho-D-ribosyl)-ATP. 1-(5-Phospho-D-ribosyl)-ATP + Diphosphate <=> ATP + 5-Phospho-alpha-D-ribose 1-diphosphate (R01071, EC 2.4.2.17). Catalysed by ATP phosphoribosyltransferase: FLP15_08215; ATP phosphoribosyltransferase regulatory subunit: FLP15_08210.
(2) 1-(5-Phospho-D-ribosyl)-ATP => Phosphoribosyl-AMP. 1-(5-Phospho-D-ribosyl)-ATP + H2O <=> Phosphoribosyl-AMP + Diphosphate (R04035, EC 3.6.1.31). Catalysed by phosphoribosyl-AMP cyclohydrolase / phosphoribosyl-ATP pyrophosphohydrolase: FLP15_08245.
(3) Phosphoribosyl-AMP => 5-(5-Phospho-D-ribosylaminoformimino)-1-(5-phosphoribosyl)-imidazole-4-carboxamide. Phosphoribosyl-AMP + H2O <=> 5-(5-Phospho-D-ribosylaminoformimino)-1-(5-phosphoribosyl)-imidazole-4-carboxamide (R04037, EC 3.5.4.19). Catalysed by phosphoribosyl-AMP cyclohydrolase / phosphoribosyl-ATP pyrophosphohydrolase: FLP15_08245.
(4) 5-(5-Phospho-D-ribosylaminoformimino)-1-(5-phosphoribosyl)-imidazole-4-carboxamide <=> N-(5'-Phospho-D-1'-ribulosylformimino)-5-amino-1-(5''-phospho-D-ribosyl)-4-imidazolecarboxamide (R04640, EC 5.3.1.16). Catalysed by phosphoribosylformimino-5-aminoimidazole carboxamide ribotide isomerase: hisA (FLP15_08235).
(5) N-(5'-Phospho-D-1'-ribulosylformimino)-5-amino-1-(5''-phospho-D-ribosyl)-4-imidazolecarboxamide => D-erythro-1-(Imidazol-4-yl)glycerol 3-phosphate. N-(5'-Phospho-D-1'-ribulosylformimino)-5-amino-1-(5''-phospho-D-ribosyl)-4-imidazolecarboxamide + L-Glutamine <=> D-erythro-1-(Imidazol-4-yl)glycerol 3-phosphate + 1-(5'-Phosphoribosyl)-5-amino-4-imidazolecarboxamide + L-Glutamate (R04558, EC 4.3.2.10). Catalysed by imidazole glycerol-phosphate synthase subunit HisF: hisF (FLP15_08240); imidazole glycerol-phosphate synthase subunit HisH: hisH (FLP15_08230).
(6) D-erythro-1-(Imidazol-4-yl)glycerol 3-phosphate => 3-(Imidazol-4-yl)-2-oxopropyl phosphate. D-erythro-1-(Imidazol-4-yl)glycerol 3-phosphate <=> 3-(Imidazol-4-yl)-2-oxopropyl phosphate + H2O (R03457, EC 4.2.1.19). Catalysed by imidazoleglycerol-phosphate dehydratase: hisB (FLP15_08225).
(7) 3-(Imidazol-4-yl)-2-oxopropyl phosphate <=> L-Histidinol phosphate. Reaction R03243. No gene is listed for this step.
(8) L-Histidinol phosphate => L-Histidinol. L-Histidinol phosphate + H2O <=> L-Histidinol + Orthophosphate (R03013, EC 3.1.3.15). Catalysed by histidinol-phosphatase (PHP family): FLP15_08250.
(9) L-Histidinol => L-Histidinal. L-Histidinol + NAD+ <=> L-Histidinal + NADH + H+ (R03012, EC 1.1.1.23). Catalysed by histidinol dehydrogenase: hisD (FLP15_08220).
(10) L-Histidinal => L-Histidine. L-Histidinal + H2O + NAD+ <=> L-Histidine + NADH + H+ (R01163, EC 1.1.1.23). Catalysed by histidinol dehydrogenase: hisD.

Further reactions:
  L-Histidine => Urocanate. L-Histidine <=> Urocanate + Ammonia (R01168, EC 4.3.1.3). Catalysed by histidine ammonia-lyase: FLP15_09170.
  Urocanate => 4-Imidazolone-5-propanoate. 4-Imidazolone-5-propanoate <=> Urocanate + H2O (R02914, EC 4.2.1.49). Catalysed by urocanate hydratase: FLP15_09180.
